Glycerol degradation via glycerol kinase pathway in Rodentibacter genomosp. 1

Class: Polyol metabolism. Proteins placed by automatic annotation (unreviewed entries).

Sub-pathway: sn-glycerol 3-phosphate from glycerol
Step 1 of 1: glycerol kinase (EC 2.7.1.30). Genes: glpK (BKK54_08500, A0A1V3J3Z0)
  glycerol + ATP = sn-glycerol 3-phosphate + ADP + H(+) [RHEA:21644]

Sub-pathway: glycerone phosphate from sn-glycerol 3-phosphate (anaerobic route)
Step 1 of 1: glycerol-3-phosphate dehydrogenase (EC 1.1.5.3). Genes: glpB (BKK54_08525, A0A1V3J3M9), BKK54_08520 (A0A1V3J4I5)
  a quinone + sn-glycerol 3-phosphate = dihydroxyacetone phosphate + a quinol [RHEA:18977]
